Galactose metabolism in Zunongwangia profunda SM-A87

Class: Carbohydrate metabolism. Proteins placed by automatic annotation (unreviewed entries).

Member: UDP-glucose--hexose-1-phosphate uridylyltransferase (EC 2.7.7.12). Genes: ZPR_2834 (D5BG41)
  alpha-D-galactose 1-phosphate + UDP-alpha-D-glucose = alpha-D-glucose 1-phosphate + UDP-alpha-D-galactose [RHEA:13989]
Member: UDP-glucose 4-epimerase (EC 5.1.3.2). Genes: ZPR_2610 (D5BF35)
  UDP-alpha-D-glucose = UDP-alpha-D-galactose [RHEA:22168]
